DUMP biosynthesis in Alkalilimnicola ehrlichii MLHE-1

Class: Pyrimidine metabolism. Proteins placed by automatic annotation (unreviewed entries).

Sub-pathway: dUMP from dCTP (dUTP route)
Step 1 of 2: dCTP deaminase (EC 3.5.4.13). Genes: dcd (Mlg_0825, Q0AAF8)
  dCTP + H2O + H(+) = dUTP + NH4(+) [RHEA:22680]
